Glycine, serine and threonine metabolism - Trueperella pyogenes TP6375
KEGG pathway tpy00260
Organism: Trueperella pyogenes TP6375 (Prokaryotes > Bacteria > Actinomycetota > Trueperella)
Derived from the reference map by orthology, which does not show that the pathway is active here.
Class: Metabolism > Amino acid metabolism

Serine is derived from 3-phospho-D-glycerate, an intermediate of glycolysis, and glycine is derived from serine. Threonine is an essential amino acid, which animals cannot synthesize. In bacteria and plants, threonine is derived from aspartate.

## Threonine biosynthesis, aspartate => homoserine => threonine (module M00018, complete in this genome)
Step 1: L-Aspartate => 4-Phospho-L-aspartate. ATP + L-Aspartate <=> ADP + 4-Phospho-L-aspartate (R00480, EC 2.7.2.4). Catalysed by aspartate kinase: CQ11_06465.
Step 2: 4-Phospho-L-aspartate => L-Aspartate 4-semialdehyde. L-Aspartate 4-semialdehyde + Orthophosphate + NADP+ <=> 4-Phospho-L-aspartate + NADPH + H+ (R02291, EC 1.2.1.11). Catalysed by aspartate-semialdehyde dehydrogenase: CQ11_06460.
Step 3: L-Aspartate 4-semialdehyde <=> L-Homoserine. L-Homoserine + NAD+ <=> L-Aspartate 4-semialdehyde + NADH + H+ (R01773, EC 1.1.1.3). Catalysed by homoserine dehydrogenase: CQ11_10265. Alternatively: L-Homoserine + NADP+ <=> L-Aspartate 4-semialdehyde + NADPH + H+ (R01775, EC 1.1.1.3). Catalysed by homoserine dehydrogenase: CQ11_10265.
Step 4: L-Homoserine => O-Phospho-L-homoserine. ATP + L-Homoserine <=> ADP + O-Phospho-L-homoserine (R01771, EC 2.7.1.39). Catalysed by homoserine kinase: CQ11_10275.
Step 5: O-Phospho-L-homoserine => L-Threonine. O-Phospho-L-homoserine + H2O <=> L-Threonine + Orthophosphate (R01466, EC 4.2.3.1). Catalysed by threonine synthase: CQ11_10270.

## Serine biosynthesis, glycerate-3P => serine (module M00020, complete in this genome)
Step 1: 3-Phospho-D-glycerate <=> 3-Phosphonooxypyruvate. 3-Phospho-D-glycerate + NAD+ <=> 3-Phosphonooxypyruvate + NADH + H+ (R01513, EC 1.1.1.95). Catalysed by D-3-phosphoglycerate dehydrogenase / 2-oxoglutarate reductase: CQ11_01695.
Step 2: 3-Phosphonooxypyruvate <=> O-Phospho-L-serine. O-Phospho-L-serine + 2-Oxoglutarate <=> 3-Phosphonooxypyruvate + L-Glutamate (R04173, EC 2.6.1.52). Catalysed by phosphoserine aminotransferase: CQ11_06295.
Step 3: O-Phospho-L-serine => L-Serine. O-Phospho-L-serine + H2O <=> L-Serine + Orthophosphate (R00582, EC 3.1.3.3). Catalysed by phosphoserine phosphatase: CQ11_00130.

## Further reactions
  Glycine <=> L-Serine. 5,10-Methylenetetrahydrofolate + Glycine + H2O <=> Tetrahydrofolate + L-Serine (R00945, EC 2.1.2.1). Catalysed by glycine hydroxymethyltransferase: CQ11_04105.
  L-Serine => Pyruvate. L-Serine <=> Pyruvate + Ammonia (R00220, EC 4.3.1.17, 4.3.1.19). Catalysed by L-serine dehydratase: CQ11_00865; threonine dehydratase: CQ11_07410.
  Dihydrolipoylprotein => Lipoylprotein. Dihydrolipoylprotein + NAD+ <=> Lipoylprotein + NADH + H+ (R03815, EC 1.8.1.4). Catalysed by dihydrolipoyl dehydrogenase: CQ11_01140.
  Glycine <=> L-2-Amino-3-oxobutanoic acid. Acetyl-CoA + Glycine <=> CoA + L-2-Amino-3-oxobutanoic acid (R00371, EC 2.3.1.29). Catalysed by glycine C-acetyltransferase: CQ11_06980.
  Glycine => Guanidinoacetate. L-Arginine + Glycine <=> L-Ornithine + Guanidinoacetate (R00565, EC 2.1.4.1). Catalysed by glycine amidinotransferase: CQ11_05510.
  L-Threonine => 2-Oxobutanoate. L-Threonine <=> 2-Oxobutanoate + Ammonia (R00996, EC 4.3.1.19). Catalysed by threonine dehydratase: CQ11_07410.
  L-Threonine => L-2-Amino-3-oxobutanoic acid. L-Threonine + NAD+ <=> L-2-Amino-3-oxobutanoic acid + NADH + H+ (R01465, EC 1.1.1.103). Catalysed by threonine 3-dehydrogenase: tdh (CQ11_06975).
  L-Serine => L-Tryptophan. L-Serine + Indoleglycerol phosphate <=> L-Tryptophan + D-Glyceraldehyde 3-phosphate + H2O (R02722, EC 4.2.1.20). Catalysed by tryptophan synthase beta chain: CQ11_03085.
  2-Phospho-D-glycerate <=> 3-Phospho-D-glycerate (R01518, EC 5.4.2.11). Catalysed by 2,3-bisphosphoglycerate-dependent phosphoglycerate mutase: gpmA (CQ11_06625).

## Modules complete in this genome
  Serine biosynthesis, glycerate-3P => serine (M00020)
  Threonine biosynthesis, aspartate => homoserine => threonine (M00018)
